Pyruvate metabolism in Saccharibacillus sacchari DSM 19268
Subsystem of EMBL GEMs Saccharibacillus sacchari DSM 19268, a genome-scale metabolic model of Saccharibacillus sacchari DSM 19268. It holds 10 reactions and 9 genes.
The model file names no subsystems; reactions are grouped by the subsystem or pathway that their identifiers have in BiGG, VMH, KEGG or MetaCyc, so a group may be only a fragment of its pathway.

1. Acetate kinase, EC 2.7.2.15
   Acetate + ATP <-> Acetyl phosphate + ADP  (cytosol)
   Genes: WP_037289188.1

2. Phosphotransacetylase, EC 2.3.1.8
   Acetyl-CoA + Phosphate <-> Acetyl phosphate + CoA  (cytosol)

3. Acetyl-CoA synthetase, EC 6.2.1.1
   Acetate + ATP + CoA -> Acetyl-CoA + AMP + Diphosphate  (cytosol)
   Genes: WP_037289005.1 or (WP_037287970.1 and WP_037289005.1)

4. Acetaldehyde dehydrogenase (acetylating), EC 1.2.1.10
   Acetaldehyde + CoA + NAD+ <-> Acetyl-CoA + H+ + NADH  (cytosol)
   Genes: WP_037289413.1

5. D-Lactaldehyde NAD+ oxidoreductase (glutathione-formylating)
   Reduced glutathione + D-Lactaldehyde + NAD+ <-> H+ + (R)-S-Lactoylglutathione + NADH  (cytosol)

6. D-lactate dehydrogenase, EC 1.1.1.28
   D-Lactate + NAD+ <-> H+ + NADH + Pyruvate  (cytosol)

7. Pyruvate formate lyase, EC 2.3.1.54
   CoA + Pyruvate -> Acetyl-CoA + Formate  (cytosol)
   Genes: WP_037289410.1 or (WP_037289409.1 and WP_037289410.1)

8. Pyruvate decarboxylase, EC 4.1.1.1
   H+ + Pyruvate -> Acetaldehyde + CO2  (cytosol)
   Genes: WP_037284189.1

9. Alcohol dehydrogenase  reverse rxn  acetaldehyde   ethanol, EC 1.1.1.71
   Acetaldehyde + H+ + NADH -> Ethanol + NAD+  (cytosol)
   Genes: WP_037282180.1

10. Alcohol dehydrogenase (ethanol), EC 1.1.1.71
   Ethanol + NAD+ <-> Acetaldehyde + H+ + NADH  (cytosol)
   Genes: WP_037282180.1 or WP_037291983.1

Genes: WP_037289413.1, WP_037289188.1, WP_037289005.1, WP_037287970.1, WP_037282180.1, WP_037291983.1, WP_037289410.1, WP_037289409.1, WP_037284189.1